Organism: Roseimaritima ulvae. Proteins placed by automatic annotation (unreviewed entries).

Sub-pathway: 5-amino-1-(5-phospho-D-ribosyl)imidazole from N(2)-formyl-N(1)-(5-phospho-D-ribosyl)glycinamide
Step 1 of 2: phosphoribosylformylglycinamidine synthase (EC 6.3.5.3). Genes: purL (UC8_42520, A0A5B9QT79)
  N(2)-formyl-N(1)-(5-phospho-beta-D-ribosyl)glycinamide + L-glutamine + ATP + H2O = 2-formamido-N(1)-(5-O-phospho-beta-D-ribosyl)acetamidine + L-glutamate + ADP + phosphate + H(+) [RHEA:17129]
Step 2 of 2: phosphoribosylformylglycinamidine cyclo-ligase (EC 6.3.3.1). Genes: purM (UC8_26840, A0A5B9QNI3)
  2-formamido-N(1)-(5-O-phospho-beta-D-ribosyl)acetamidine + ATP = 5-amino-1-(5-phospho-beta-D-ribosyl)imidazole + ADP + phosphate + H(+) [RHEA:23032]

Sub-pathway: 5-amino-1-(5-phospho-D-ribosyl)imidazole-4-carboxylate from 5-amino-1-(5-phospho-D-ribosyl)imidazole (N5-CAIR route)
Step 1 of 2: 5-(carboxyamino)imidazole ribonucleotide synthase (EC 6.3.4.18). Genes: purK (UC8_08380, A0A5B9QMN3)
  5-amino-1-(5-phospho-beta-D-ribosyl)imidazole + hydrogencarbonate + ATP = 5-carboxyamino-1-(5-phospho-D-ribosyl)imidazole + ADP + phosphate + 2 H(+) [RHEA:19317]
Step 2 of 2: 5-(carboxyamino)imidazole ribonucleotide mutase (EC 5.4.99.18). Genes: purE (UC8_08390, A0A5B9QY44)
  5-carboxyamino-1-(5-phospho-D-ribosyl)imidazole + H(+) = 5-amino-1-(5-phospho-D-ribosyl)imidazole-4-carboxylate [RHEA:13193]

Sub-pathway: 5-amino-1-(5-phospho-D-ribosyl)imidazole-4-carboxamide from 5-amino-1-(5-phospho-D-ribosyl)imidazole-4-carboxylate
Step 1 of 2: phosphoribosylaminoimidazolesuccinocarboxamide synthase (EC 6.3.2.6). Genes: purC (UC8_55430, A0A5B9R9I8)
  5-amino-1-(5-phospho-D-ribosyl)imidazole-4-carboxylate + L-aspartate + ATP = (2S)-2-[5-amino-1-(5-phospho-beta-D-ribosyl)imidazole-4-carboxamido]succinate + ADP + phosphate + 2 H(+) [RHEA:22628]
Step 2 of 2: adenylosuccinate lyase (EC 4.3.2.2). Genes: purB (UC8_38130, A0A5B9QRQ8)
  N(6)-(1,2-dicarboxyethyl)-AMP = fumarate + AMP [RHEA:16853]
  (2S)-2-[5-amino-1-(5-phospho-beta-D-ribosyl)imidazole-4-carboxamido]succinate = 5-amino-1-(5-phospho-beta-D-ribosyl)imidazole-4-carboxamide + fumarate [RHEA:23920]

Sub-pathway: IMP from 5-formamido-1-(5-phospho-D-ribosyl)imidazole-4-carboxamide
Step 1 of 1: IMP cyclohydrolase (EC 3.5.4.10); phosphoribosylaminoimidazolecarboxamide formyltransferase (EC 2.1.2.3). Genes: purH (UC8_17120, A0A5B9QLA2)
  IMP + H2O = 5-formamido-1-(5-phospho-D-ribosyl)imidazole-4-carboxamide [RHEA:18445]
  (6R)-10-formyltetrahydrofolate + 5-amino-1-(5-phospho-beta-D-ribosyl)imidazole-4-carboxamide = 5-formamido-1-(5-phospho-D-ribosyl)imidazole-4-carboxamide + (6S)-5,6,7,8-tetrahydrofolate [RHEA:22192]

Sub-pathway: N(1)-(5-phospho-D-ribosyl)glycinamide from 5-phospho-alpha-D-ribose 1-diphosphate
Step 1 of 2: amidophosphoribosyltransferase (EC 2.4.2.14). Genes: purF (UC8_04280, A0A5B9QWY6)
  5-phospho-beta-D-ribosylamine + L-glutamate + diphosphate = 5-phospho-alpha-D-ribose 1-diphosphate + L-glutamine + H2O [RHEA:14905]
Step 2 of 2: phosphoribosylamine--glycine ligase (EC 6.3.4.13). Genes: purD (UC8_52820, A0A5B9R1E4)
  5-phospho-beta-D-ribosylamine + glycine + ATP = N(1)-(5-phospho-beta-D-ribosyl)glycinamide + ADP + phosphate + H(+) [RHEA:17453]

Pathway: IMP biosynthesis via de novo pathway (purine metabolism) in Roseimaritima ulvae.
